Metabolic network rhea_FRATT of Francisella tularensis subsp. tularensis (strain SCHU S4 / Schu 4): one group of reactions.

- hydroxyacylglutathione hydrolase: an S-(2-hydroxyacyl)glutathione + H2O <=> glutathione + a 2-hydroxy carboxylate [generic compartment 1]. Genes: FTT_1405c
- peptidyl-tRNA hydrolase: a tRNA + an N-acyl-L-amino acid <=> an N-acyl-L-alpha-aminoacyl-tRNA + H2O [generic compartment 1]. Genes: FTT_0680c

Group: Hydrolases: acting on ester bonds (EC 3.1)
